Folate Metabolism in Negativibacillus massiliensis Marseille P3213
Subsystem of EMBL GEMs Negativibacillus massiliensis Marseille P3213, a genome-scale metabolic model of Negativibacillus massiliensis Marseille P3213. It holds 14 reactions and 8 genes.
The model file names no subsystems; reactions are grouped by the subsystem or pathway that their identifiers have in BiGG, VMH, KEGG or MetaCyc, so a group may be only a fragment of its pathway.

1. Alkaline phosphatase  Dihydroneopterin, EC 3.1.3.1
   2-Amino-4-hydroxy-6-(erythro-1,2,3-trihydroxypropyl)dihydropteridine triphosphate + 3 H2O => Dihydroneopterin + 2 H+ + 3 Phosphate  (cytosol)
   Genes: BQ5375_RS01435 [WP_022131571_1]

2. Dihydrofolate reductase
   7,8-Dihydrofolate + NADP+ <=> NADPH + Folate  (cytosol)

3. Formimidoyltransferase cyclodeaminase reversible, EC 4.3.1.4
   2 H+ + 5forthf c => 5,10-Methenyltetrahydrofolate + Ammonium  (cytosol)

4. Methenyltetrahydrofolate cyclohydrolase, EC 3.5.4.9
   H2O + 5,10-Methenyltetrahydrofolate <=> 10-Formyltetrahydrofolate + H+  (cytosol)
   Genes: folD [WP_022131991_1] or BQ5375_RS12275 [WP_022132838_1] or BQ5375_RS02575 [WP_022133191_1]

5. Methylenetetrahydrofolate dehydrogenase (NADP), EC 1.5.1.5
   5,10-Methylenetetrahydrofolate + NADP+ <=> 5,10-Methenyltetrahydrofolate + NADPH  (cytosol)
   Genes: folD [WP_022131991_1]

6. Tetrahydrofolate aminomethyltransferase, EC 2.1.2.10
   H2O + 5,10-Methenyltetrahydrofolate => 5-Formyltetrahydrofolate + H+  (cytosol)
   Genes: BQ5375_RS11915 [WP_022133539_1]

7. Aminomethyltransferase, EC 2.1.2.10
   5-Formyltetrahydrofolate + H+ => H2O + 5,10-Methenyltetrahydrofolate  (cytosol)
   Genes: BQ5375_RS10485 [WP_022132014_1]

8. 5-Formyltetrahydrofolate, EC 2.1.2.5
   5-Formyltetrahydrofolate + L-Glutamate + H+ => 5,6,7,8-Tetrahydrofolate + N-Formyl-L-glutamate  (cytosol)
   Genes: ftcD [WP_022132657_1]

9. Formate-tetrahydrofolate ligase, EC 6.3.4.3
   ATP + Formate + 5,6,7,8-Tetrahydrofolate => 10-Formyltetrahydrofolate + ADP + Phosphate  (cytosol)
   Genes: folD [WP_022131991_1] or BQ5375_RS02575 [WP_022133191_1]

10. Formimidoyltransferase cyclodeaminase, EC 4.3.1.4
   L-Glutamate + 5forthf c <=> H+ + 5,6,7,8-Tetrahydrofolate + N-Formimidoyl-L-glutamate  (cytosol)
   Genes: ftcD [WP_022132657_1]

11. Glycolaldehyde dehydrogenase, EC 1.2.1.21
   Glycolaldehyde + H2O + NAD+ => Glycolate + 2 H+ + NADH  (cytosol)

12. 5,10-methylenetetrahydrofolate reductase (NADH), EC 1.5.1.20
   2 H+ + 5,10-Methylenetetrahydrofolate + NADH => 5-Methyltetrahydrofolate + NAD+  (cytosol)
   Genes: metF [WP_022131621_1]

13. 5,10-methylenetetrahydrofolate reductase (NADH), EC 1.5.1.20
   H+ + 5,10-Methylenetetrahydrofolate + NADH => 5-Methyltetrahydrofolate + NAD+  (cytosol)
   Genes: metF [WP_022131621_1]

14. 5 10 methylenetetrahydrofolatereductase  NADPH, EC 1.5.1.20
   2 H+ + 5,10-Methylenetetrahydrofolate + NADPH => 5-Methyltetrahydrofolate + NADP+  (cytosol)
   Genes: metF [WP_022131621_1]